# Exopolysaccharide biosynthesis - Streptomyces fodineus
KEGG pathway spun00543
Organism: Streptomyces fodineus (Prokaryotes > Bacteria > Actinomycetota > Streptomyces)
Genes are placed on KEGG's reference pathway by orthology. The organism may not use every step.
Class: Metabolism > Glycan biosynthesis and metabolism

Genes:
BFF78_14290: undecaprenyl-phosphate alpha-N-acetylglucosaminyl 1-phosphate transferase [K02851; EC 2.7.8.33, 2.7.8.35]
BFF78_20275: undecaprenyl-phosphate alpha-N-acetylglucosaminyl 1-phosphate transferase [K02851; EC 2.7.8.33, 2.7.8.35]
